AGORA2 Bacteroides coprophilus DSM 18228: Exchange/demand reaction
Organism: Bacteroides coprophilus DSM 18228
439 reactions and 102 genes.

- ATP + H2O → ADP + H+ + phosphate in the cytosol. Demand for ATP, Cytosolic, no gene assigned.
- → DNA replication in the cytosol. DNA replication, encoded by (547042.5.peg.1014 and 547042.5.peg.107 and 547042.5.peg.1140 and 547042.5.peg.159 and 547042.5.peg.1992 and 547042.5.peg.2146 and 547042.5.peg.2229 and 547042.5.peg.2234 and 547042.5.peg.2244 and 547042.5.peg.2269 and 547042.5.peg.25 and 547042.5.peg.2549 and 547042.5.peg.2599 and 547042.5.peg.2764 and 547042.5.peg.373 and 547042.5.peg.628) or (547042.5.peg.107 and 547042.5.peg.1140 and 547042.5.peg.1375 and 547042.5.peg.1472 and 547042.5.peg.159 and 547042.5.peg.1992 and 547042.5.peg.2146 and 547042.5.peg.2229 and 547042.5.peg.2234 and 547042.5.peg.2244 and 547042.5.peg.2269 and 547042.5.peg.2549 and 547042.5.peg.2599 and 547042.5.peg.2764 and 547042.5.peg.373 and 547042.5.peg.628) or (547042.5.peg.107 and 547042.5.peg.1140 and 547042.5.peg.159 and 547042.5.peg.1992 and 547042.5.peg.2033 and 547042.5.peg.2146 and 547042.5.peg.2229 and 547042.5.peg.2234 and 547042.5.peg.2244 and 547042.5.peg.2269 and 547042.5.peg.2549 and 547042.5.peg.2599 and 547042.5.peg.2764 and 547042.5.peg.373 and 547042.5.peg.628) or (547042.5.peg.107 and 547042.5.peg.1140 and 547042.5.peg.159 and 547042.5.peg.1992 and 547042.5.peg.2146 and 547042.5.peg.2229 and 547042.5.peg.2234 and 547042.5.peg.2244 and 547042.5.peg.2269 and 547042.5.peg.2444 and 547042.5.peg.2549 and 547042.5.peg.2599 and 547042.5.peg.2764 and 547042.5.peg.373 and 547042.5.peg.628) or (547042.5.peg.107 and 547042.5.peg.1140 and 547042.5.peg.159 and 547042.5.peg.1992 and 547042.5.peg.2146 and 547042.5.peg.2229 and 547042.5.peg.2234 and 547042.5.peg.2244 and 547042.5.peg.2269 and 547042.5.peg.2549 and 547042.5.peg.2599 and 547042.5.peg.2764 and 547042.5.peg.2981 and 547042.5.peg.373 and 547042.5.peg.628) or (547042.5.peg.107 and 547042.5.peg.1140 and 547042.5.peg.159 and 547042.5.peg.1992 and 547042.5.peg.2146 and 547042.5.peg.2229 and 547042.5.peg.2234 and 547042.5.peg.2244 and 547042.5.peg.2269 and 547042.5.peg.2549 and 547042.5.peg.2599 and 547042.5.peg.2764 and 547042.5.peg.3230 and 547042.5.peg.373 and 547042.5.peg.628).
- → Protein biosynthesis in the cytosol. Protein biosynthesis, encoded by 547042.5.peg.1041 and 547042.5.peg.1128 and 547042.5.peg.1141 and 547042.5.peg.138 and 547042.5.peg.1406 and 547042.5.peg.1407 and 547042.5.peg.1630 and 547042.5.peg.164 and 547042.5.peg.168 and 547042.5.peg.1722 and 547042.5.peg.1753 and 547042.5.peg.176 and 547042.5.peg.177 and 547042.5.peg.178 and 547042.5.peg.1810 and 547042.5.peg.192 and 547042.5.peg.1928 and 547042.5.peg.193 and 547042.5.peg.195 and 547042.5.peg.196 and 547042.5.peg.197 and 547042.5.peg.198 and 547042.5.peg.199 and 547042.5.peg.200 and 547042.5.peg.201 and 547042.5.peg.202 and 547042.5.peg.203 and 547042.5.peg.204 and 547042.5.peg.205 and 547042.5.peg.2058 and 547042.5.peg.2059 and 547042.5.peg.206 and 547042.5.peg.2060 and 547042.5.peg.2062 and 547042.5.peg.207 and 547042.5.peg.208 and 547042.5.peg.209 and 547042.5.peg.210 and 547042.5.peg.211 and 547042.5.peg.212 and 547042.5.peg.213 and 547042.5.peg.214 and 547042.5.peg.215 and 547042.5.peg.220 and 547042.5.peg.221 and 547042.5.peg.2213 and 547042.5.peg.222 and 547042.5.peg.224 and 547042.5.peg.2260 and 547042.5.peg.2316 and 547042.5.peg.2341 and 547042.5.peg.2351 and 547042.5.peg.2352 and 547042.5.peg.2538 and 547042.5.peg.278 and 547042.5.peg.2836 and 547042.5.peg.2857 and 547042.5.peg.2858 and 547042.5.peg.2859 and 547042.5.peg.2946 and 547042.5.peg.300 and 547042.5.peg.398 and 547042.5.peg.526 and 547042.5.peg.701 and 547042.5.peg.703 and 547042.5.peg.704 and 547042.5.peg.740 and 547042.5.peg.891 and 547042.5.peg.912 and 547042.5.peg.916 and 547042.5.peg.989.
- → RNA transcription in the cytosol. RNA transcription, encoded by 547042.5.peg.1788 and 547042.5.peg.179 and 547042.5.peg.180 and 547042.5.peg.2053 and 547042.5.peg.2128 and 547042.5.peg.223 and 547042.5.peg.2233 and 547042.5.peg.281 and 547042.5.peg.634.
Boundary reactions, cytosol, leaves the system: 4-Hydroxy-benzyl alcohol; S-Adenosyl-4-methylthio-2-oxobutanoate; Biotin; 5-Deoxyadenosine; KDO(2)-lipid IV(A) with laurate; Protoheme; [ThiS protein].
Boundary reactions, cytosol, both ways: 4,5-dihydroxy-2,3-pentanedione; Produced biomass; Sulfur; Thiocarboxy-[ThiS protein].
Boundary reactions, extracellular space, both ways: 1-hydroxy S-ibuprofen; 1-hydroxy S-ibuprofen-glucuronide; 1-OH-midazolam-glucuronide; 1-OH-midazolam; meso-2,6-Diaminoheptanedioate; 2-hydroxy-atorvastatin-acid / ortho-hydroxy-atorvastatin acid; 2-hydroxy-atorvastatin-acyl-glucuronide; 2-hydroxy-atorvastatin-lactone / ortho-hydroxy-atorvastatin lactone; 2-hydroxy-atorvastatin-lactone-glucuronide; 2-hydroxy-S-ibuprofen; 2-hydroxy S-ibuprofen-glucuronide; 2-Hydroxycarbamazepine; 2-Hydroxy Carbamazepine Glucuronide; 2-Hydroxymetronidazole; 2-Hydroxymetronidazole Glucuronide; 3-hydroxy S-ibuprofen; 3-hydroxy S-ibuprofen-glucuronide; 3-methoxy-acetaminophen; 3-Hydroxycarbamazepine; 3-Hydroxy Carbamazepine Glucuronide; 3-Hydroxydesloratadine; 3-Hydroxydesloratadine Glucuronide; 3-Hydroxy N-Desethylamiodarone (3-Hydroxy_MDEA) (M8); 3-Hydroxy N-Desethylamiodarone Glucuronide (3-Hydroxy_MDEA_Glc) (M15); 3-Hydroxymorphinan; 3-Hydroxymorphinan O-Glucuronide; 4-Dehydroxytempol; 4-Dehydroxytempol 1-O-Glucuronide; 4-OH-midazolam-glucuronide; 4-Hydroxydiclofenac; 4-Hydroxydiclofenac Glucuronide; 4-Hydroxybenzyl Ketoprofen; 4-Hydroxybenzyl Ketoprofen Glucuronide; 4-Hydroxy Levamisole (M1); 4-Hydroxy Levamisole Glucuronide; 4-Hydroxymethamphetamine; 4-Hydroxymethamphetamine Glucuronide; 4-Hydroxypropanolol; 4-Hydroxypropranolol Glucuronide; 4-Hydroxytriazolam; 4-Hydroxy Triazolam Glucuronide; 4-Hydroxyvoriconazole; 4-Hydroxyvoriconazole Glucuronide; 4-OH-midazolam; 5-Hydroxy-Sulfapyridine; 5-Hydroxy-Sulfapyridine-O-Glucuronide; 5-hydroxy-fluvastatin; 5-hydroxy-fluvastatin-glucuronide; 6-beta-OH-gliclazide; 6-beta-OH-gliclazide-glucuronide; 6-hydroxy-fluvastatin; 6-hydroxy-fluvastatin-glucuronide; 7-Aminoclonazepam; 7-beta-OH-gliclazide; 7-beta-OH-gliclazide-glucuronide; 7-hydroxy-Efavirenz; 7-hydroxy-Efavirenz Glucuronide; 8,14-Dihydroxyefavirenz; 8,14-Dihydroxyefavirenz Glucuronide; 8-hydroxy-Efavirenz; 8-hydroxy-Efavirenz Glucuronide; chenodeoxycholate; N-Hydroxylated Phenacetin; N-Hydroxylated Phenacetin Glucuronide; R-6-Hydroxywarfarin; R-6-Hydroxywarfarin Glucuronate; R-7-Hydroxywarfarin; R-7-Hydroxy Warfarin Glucuronate; R-8-Hydroxywarfarin; R-8-Hydroxywarfarin Glucuronate; S-4-Hydroxywarfarin; S-4-Hydroxywarfarin Glucuronate; S-6-Hydroxywarfarin; S-6-Hydroxywarfarin Glucuronate; Acetate; Acetyl 4-Aminobenzoylglycine; Acetyl 4-Aminobenzoylglycine Glucuronide; acetaminophen/ paracetamol; Acetaminophen Glucuronide; Acetaminophen glucuronide; Adenosine; Adenosylcobalamin; L-alanine; 4-Hydroxyalprazolam; 4-Hydroxyalprazolam Glucuronide; Alpha-Hydroxyalprazolam; Alpha-Hydroxyalprazolam Glucuronide; Desmethylalfentanil (AM14); Desmethylalfentanil Glucuronide (AM14 Glucuronide); AM1c (cyclosporine); AM1c-glucuronide (cyclosporine); N-(4-Hydroxyphenyl)Propanamide (AM5); N-(4-Hydroxyphenyl)Propanamide Glucuronide (AM5 Glucuronide); Desmethylnoralfentanil (AM6); Desmethylnoralfentanil Glucuronide (AM6 Glucuronide); Amiodarone; Carboxylamiodarone (M12); Carboxylamiodarone Glucuronide (M19); Amiodarone Glucuronide (M16); 4-Aminobenzoylglycine; 4-Aminobenzoylglycine Glucuronide; Oxidation Product Of M3 M6; Amantadine M6 Glucuronide; 7-Amino Nitrozepam; atorvastatin-acid; atorvastatin-acyl-glucuronide / G2; atorvastatin-ether-glucuronide -G1; atorvastatin-lactone; atorvastatin-lactone-ether-glucuronide / G3; (Bis-(P-Hydroxyphenyl)-Pyridyl-2-Methane; Bis-(P-Hydroxy-Phenyl)-Pyridyl-2-Methane Glucuronide; BILR 355; BILR M10; BILR M12; BILR M14; BILR M15; BILR M16; BILR M7; Brivudine; Bosentan; Bosentan Glucuronide; (E)-5-(2-Bromovinyl)Uracil; benzoate; Benzoic Acid Glucuronide; calcium(2+); S-carboxy ibuprofen; S-carboxy ibuprofen glucuronide; Cob(I)alamin; Cob(II)alamin; Carbamazepine; Carbamazepine Glucuronide; Cadmium; CD6168; CD6168 Glucuronide; cellobiose; Chloramphenicol; Chloramphenicol 3-Glucuronide; Cholate; Citrate; Chloride; Celecoxib; Carboxycelecoxib; Carboxycelecoxib Glucuronide; Celecoxib Glucuronide; Clopidogrel Carboxylic Acid; Clopidogrel Acyl-Beta-D-Glucuronide; Carbon dioxide; Co2+; chromate; cerivastatin-M1.
Boundary reactions, extracellular space, both ways: cerivastatin-M23; cytosine; Cu2+; cerivastatin-M1-glucuronide; cerivastatin-M23-glucuronide; Cytidine; Clonazepam; Deaminated Amiodarone (M5); Deaminated Amiodarone Glucuronide (M14); 2-deoxyadenosine; Diclofenac; Diclofenac Acyl Glucuronide; Deoxycytidine; Di-N-Desethylamiodarone (DDEA); Di-N-Desethylamiodarone Glucuronide Conjugate (DDEA_Glc); Desmethylastemizole; Desmethylastemozole Glucuronide; Gemcitabine; 2,2-Difluorodeoxyuridine; glycochenodeoxycholate; Deoxyguanosine; Digoxin; Digoxin 16-Glucuronide; Deoxyinosine; Deleobuvir; Deleobuvir Glucuronide; 5-O-Desmethyl Donepezil; 6-O-Desmethyldonepezil; Donepezil Metabolite M11; Donepezil Metabolite M12; Donepezil Metabolite M13; Donepezil Metabolite M14; Donepezil Metabolite M9; Etravarine Dihydroxylated (M4, M5, M6); Etravarine Dihydroxylated Glucuronide; Dihydroxyvoriconazole; Dihydroxyvoriconazole Glucuronide; Deoxyuridine; Dextrorphan; Dextrorphan O-Glucuronide; Efavirenz; Efavirenz Glucuronide; Eltrombopag; Eltrombopag Glucuronide (M2); Eltrombopag M3 (Glucuronide Conjugate); Eltrombopag M4 (Glucuronide Conjugate); Estradiol c; 17beta-estradiol 3-glucosiduronic acid; Estriol c; 16-Glucuronide-estriol; Estrone cytosol; estrone 3-glucosiduronic acid; Ezetimibe; Ezetimibe Glucuronide; Fe2+; Fe3+; Folate; Formate; D-Fructose; Fumarate; fluvastatin; fluvstatin-glucuronide; des-isopropyl-dihydro-fluvastatin-tetranor; des-isopropyl-dihydro-fluvastatin-tetranor-glucuronide; D-Galactose; galactitol; glycocholate; glucuronide-conjugate of 3-methoxy-acetaminophen; D-glucose; D-glucuronate; Galantamine; Galantamine Glucuronide; Glycine; Gemfibrozil; Gemfibrozil 1-O-Beta-Glucuronide; Gemfibrozil M1 (4-Ring Hydroxylated Metabolite); Gemfibrozil M2 (Benzyl Alcohol Metabolite); Gemfibrozil M3 (Benzoic Acid Metabolite); M3 Glucuronide; M2 Glucuronide; M1 Glucuronide; Guanosine; glucuronide-thiomethyl-acetaminophen conjugate; proton; Hydrogen; Water; Hydrogen sulfide; Hg2+; Hesperetin; Hesperetin 3,7-Diglucuronide; Hesperetin 3-O-Glucuronide (Aglycone Of Hesperidin); Hesperetin 3-O-Sulfate; Hesperetin 3-O-Glucuronide 7-Sulfate; Hesperetin 7-O-Glucuronide (Aglycone Of Hesperidin); Hesperetin 7-O-Sulfate; Hesperetin 7-O-Glucuronide 3-Sulfate; Hypoxanthine; ibuprofen-S; ibuprofen acyl glucuronide; Indomethacin; Indomethacin Glucuronide; Inosine; Indinavir; Indanyl Glucuronide M1; Isobutyrate, 2-Methylpropanoate; Isocaproate; Isosorbide 5-Mononitrate; Isosorbide 5-Mononitrate 2-Beta-D-Glucuronide; Isovalerate, 3-Methylbutanoate; potassium; Ketoprofen (2-(3-Benzoylphenyl)Propionic Acid); Ketoprofen Glucuronide; D-lactate; Lactulose; Lactose; L-leucine; Losartan-E3174/ losartan-M6; Losartan; Losartan-N1-glucuronide; Losartan-M4 (glucuronide derivative); Losartan-N2-glucuronide / Losartan-M7; L-lysine; Maltose; D-Mannose; mannotriose (beta-1,4); Midazolam; Midazolam Glucuronide; Midazolam-Glucuronide; methanol; L-methionine; magnesium; Misonidazole; Misonidazole Glucuronide; Mn2+; Menaquinone 8; Morphine; Morphine 3-Glucuronide; Morphine 6-Glucuronide; Metronidazole; Metronidazole Beta-D-Glucuronide; Sodium; Nicotinamide; Nitrosochloramphenicol; Ammonium; Nisoldipine (M5); Nisoldipine (M5) Glucuronide; Norverapamil; Norverapamil Glucuronide; Nitrazepam, Benzalin, Neozepam; O2.
Boundary reactions, extracellular space, both ways: O-Desmethylepigalantamine; O-Desmethylepigalantamine Glucuronide; O-Desmethylgalantamine; O-Desmethylgalantamine Glucuronide; Etravarine Monohydroxylated (M1, M2, M3); Etravarine Monohydroxylated Glucuronide (M7); P-Hydroxyphenobarbital; Phenobarbital O-Glucuronide; Lead; p-Cresol; p-hydroxyphenylpropionic acid; 3-(3-Hydroxyphenyl)Propionate Glucuronide; Phenacetin Glucuronide; hydrogenphosphate; Pimelate; Propionate; Diphosphate; Probenecid; Probenecid Acyl Beta-D-Glucuronide; Prontosil; Prontosil Glucuronide; Propranolol; Propranolol Glucuronide; Paroxetine Mi; Paroxetine Mii; Paroxetine Mii Glucuronide; Paroxetine Mi Glucuronide; Putrescine; pitavastatin; pitavastatin-glucuronide; pravastatin; pravastatin glucuronide; Pyridoxal; R406; Lactam N-Glucuronide Of R406; R529; Glucuronide R529; R788 (Fostamatinib); Raffinose; Regorafenib; regorafenib-N-ß-glucuronide; Repaglinide; Repaglinide Acyl-Beta-D-Glucuronide; SKF 104557 (N-Despropyl Ropinirole); SKF 104557 Carbamyl Glucuronide; SKF 96990; SKF 96990 Glucuronide; Hydroxy Ropinirole; SKF 89124 Glucuronide; rosuvastatin; rosuvastatin-glucuronide; Sb-611855 (Intermediate Of M3); Sb_Y (Intermediate Of M4); SCH 488128; SCH 57871; SCH 57871 Glucuronide; Nw 1689 (N-Dealkylated Safinamide); Nw 1689 Acyl Glucuronide; Sulfathiazole; Sulfathiazole Glucuronide; simvastatin-acyl-glucuronide; 2-Sulfamoylacetylphenol; 2-Sulfamoylacetylphenol Glucuronide; simvastatin dihydroxy acid form; SN-38; SN38 glucuronide; sulfate; Spermidine; Sulfinpyrazone; Sulfinpyrazone Glucuronide; Sulfinpyrazone Sulfone; Sulfinpyrazone Sulfone Glucuronide; Sorivudine; Sitagliptin; Sitagliptin M3 (Ether Glucuronide Conjugate Of A Hydroxylated Derivative); Sitagliptin M4 (N-Carbomyl Glucuronide Conjugate); Stachyose; Succinate; Sucrose; N-(2-Methyl-3-Chlorophenyl)-Anthranilic Acid; Taurine; taurocholate; taurochenodeoxycholate; Troglitazone; Troglitazone Glucuronide; thiomethyl-sulphoxide-conjugate-acetaminophen; Thymidine; Tolfenamic Acid; Tolfenamic Acid 1A; Tolfenamic Acid 1B; Tolfenamic Acid 1X; Tolfenamic Acid 2; Tolfenamic Acid 2A; Tolfenamic Acid 3; Tolfenamic Acid 4; N-(2-Hydroxymethyl-3-Chlorophenyl)-Anthranilic Acid; N-(2-Hydroxymethyl-3-Chloro-4-Hydroxyphenyl)-Anthranilic Acid; N-(2-Formyl-3-Chlorophenyl) Anthranilic Acid; N-(2-Methyl-3- Chloro-4-Hydroxyphenyl)-Anthranilic Acid; Tolfenamic Acid M4A; N-(2-Methyl-3-Chloro-5-Hydroxyphenyl)-Anthranilic Acid; Tolfenamic Acid M5A; Tolfenamic Acid M5B; N-(2-Carboxy-3-Chlorophenyl)-Anthranilic Acid; N-(2-Methyl-3-Chloro-4-Metoxyphenyl)-Anthranilic Acid; Telmisartan; Telmisartan Glucuronide; thiomethyl-conjugate-acetaminophen; Tolcapone; Tolcapone N-Acetyl Amino Metabolite; Tolcapone N-Acetyl Amino Glucuronide; Tolcapone Amine Derivative; Tolcapone Amine Glucuronide; Tolcapone 3-Beta-D-Glucuronide; Tempol 1-O-Glucuronide And 4-O-Glucoside; Tempol 4-O-Glucoside; Tempol 4-O-Glucuronide; Tempol Hydroxylamine; thiomethyl-sulphoxide-acetaminophen-glucuronide; uracil; Uridine; L-valine; Xanthine; Zinc.